KBase model GCF_000093065.1: Biotin metabolism
Organism: Candidatus Riesia pediculicola USDA
3 reactions and 3 genes.
The model file names no subsystems; reactions are grouped by the subsystem or pathway that their identifiers have in BiGG, VMH, KEGG or MetaCyc, so a group may be only a fragment of its pathway.

- L-Alanine + H+ + Pimeloyl-CoA => CoA + CO2 + 8-Amino-7-oxononanoate in the cytosol. 6-Carboxyhexanoyl-CoA:L-alanine C-carboxyhexanoyltransferase (decarboxylating) (EC 2.3.1.47), encoded by RIEPE_RS02435.
- S-Adenosyl-L-methionine + 8-Amino-7-oxononanoate <=> 7-8-Diaminononanoate + S-Adenosyl-4-methylthio-2-oxobutanoate in the cytosol. S-Adenosyl-L-methionine:8-amino-7-oxononanoate aminotransferase (EC 2.6.1.62), encoded by RIEPE_RS02425.
- ATP + CO2 + 7-8-Diaminononanoate => ADP + Phosphate + 3 H+ + Dethiobiotin in the cytosol. 7,8-Diaminononanoate:carbon-dioxide cyclo-ligase (EC 6.3.3.3), encoded by RIEPE_RS02445.